Peptidoglycan recycling in Priestia aryabhattai

Class: Cell wall biogenesis. Proteins placed by automatic annotation (unreviewed entries).

Member: anhydro-N-acetylmuramic acid kinase (EC 2.7.1.170). Genes: anmK (HNP21_002375, A0A7W3NAA8), anmK (HNP21_006214, A0A7W3RI36)
  1,6-anhydro-N-acetyl-beta-muramate + ATP + H2O = N-acetyl-D-muramate 6-phosphate + ADP + H(+) [RHEA:24952]
